Carbapenem biosynthesis - Pleomorphomonas sp. SM30
KEGG pathway pleo00332
Organism: Pleomorphomonas sp. SM30 (Prokaryotes > Bacteria > Alphaproteobacteria > Pleomorphomonas)
Projected from a reference pathway through KEGG orthologs, so not all of it need apply to this organism.
Class: Metabolism > Biosynthesis of other secondary metabolites

Carbapenems are broad-spectrum beta-lactam antibiotics, which are often considered as the antibiotics of last resort. A naturally occurring carbapenem, thienamycin, was first discovered in Streptomyces cattleya. This diagram shows how a simple carbapenem, carbapenem-3-carboxylate, is synthesized from malonyl-CoA and pyrroline-5-carboxylate. For structurally complex carbapenems, such as thienamycin, olivanic acid, epi-thienamycin and carbapenems of the OA-6129 group, uncertainty remains about the mechanism and timing for the inversion of the C-5 carbapenam bridgehead, the desaturation of the C-2/C-3 bond and the attachment of the C-2 and C-6 side chains.

## Reactions
L-Glutamate => L-Glutamyl 5-phosphate. ATP + L-Glutamate <=> ADP + L-Glutamyl 5-phosphate (R00239, EC 2.7.2.11). Catalysed by glutamate 5-kinase: proB (OHA_1_03110).
L-Glutamyl 5-phosphate => L-Glutamate 5-semialdehyde. L-Glutamate 5-semialdehyde + Orthophosphate + NADP+ <=> L-Glutamyl 5-phosphate + NADPH + H+ (R03313, EC 1.2.1.41). Catalysed by glutamate-5-semialdehyde dehydrogenase: proA_1 (OHA_1_03109).
